Organism: Setaria italica
Source: MapMan bin assignment (PLAZA 5.0)

Genes assigned to this bin (3):
- Seita.1G182200
- Seita.7G092300
- Seita.9G233600

MapMan bin: Cell cycle organisation > organelle division > mitochondrion and peroxisome division > mitochondrial fission factor (NETWORK/ELM1)
Identifier: 13.6.2.4
Parent bin: Cell cycle organisation > organelle division > mitochondrion and peroxisome division
